Nucleotide excision repair - Nodularia sphaerocarpa
KEGG pathway nsph03420
Organism: Nodularia sphaerocarpa (Prokaryotes > Bacteria > Cyanobacteriota > Nodularia)
The steps and any description are KEGG's general ones. This genome's genes are matched to them by orthology.
Class: Genetic Information Processing > Replication and repair

Genes
  mfd (BDGGKGIB_01301): Transcription-repair-coupling factor [K03723; EC 5.6.2.4]
  uvrA (BDGGKGIB_03078): UvrABC system protein A [K03701]
  uvrB (BDGGKGIB_04336): UvrABC system protein B [K03702]
  uvrC (BDGGKGIB_00624): UvrABC system protein C [K03703]
  pcrA_1 (BDGGKGIB_01063): ATP-dependent DNA helicase PcrA [K03657; EC 5.6.2.4]
  pcrA_2 (BDGGKGIB_02439): ATP-dependent DNA helicase PcrA [K03657; EC 5.6.2.4]
  pcrA_3 (BDGGKGIB_03136): ATP-dependent DNA helicase PcrA [K03657; EC 5.6.2.4]
  polA (BDGGKGIB_02196): DNA polymerase I [K02335; EC 2.7.7.7]
  ligA (BDGGKGIB_04229): DNA ligase [K01972; EC 6.5.1.2]
